DTDP-L-rhamnose biosynthesis in Paraburkholderia phytofirmans OLGA172

Class: Carbohydrate biosynthesis. Proteins placed by automatic annotation (unreviewed entries).

Member: dTDP-4-dehydrorhamnose 3,5-epimerase (EC 5.1.3.13). Genes: AYM40_05985 (A0A160FIM9), AYM40_25170 (A0A160FVU5), AYM40_03095 (A0A167VSP0)
  dTDP-4-dehydro-6-deoxy-alpha-D-glucose = dTDP-4-dehydro-beta-L-rhamnose [RHEA:16969]
Member: dTDP-4-dehydrorhamnose reductase (EC 1.1.1.133). Genes: AYM40_03100 (A0A160FI13), AYM40_05415 (A0A167VUW0)
  dTDP-beta-L-rhamnose + NADP(+) = dTDP-4-dehydro-beta-L-rhamnose + NADPH + H(+) [RHEA:21796]
